Organism: Daejeonella rubra. Proteins placed by automatic annotation (unreviewed entries).

Member: lipid IVA 3-deoxy-D-manno-octulosonic acid transferase (EC 2.4.99.12). Genes: SAMN05421813_11118 (A0A1G9ST44)
  lipid IVA (E. coli) + CMP-3-deoxy-beta-D-manno-octulosonate = alpha-Kdo-(2->6)-lipid IVA (E. coli) + CMP + H(+) [RHEA:28066]

Pathway: LPS core biosynthesis (bacterial outer membrane biogenesis) in Daejeonella rubra.
